Organism: Mucilaginibacter frigoritolerans. Proteins placed by automatic annotation (unreviewed entries).

Member: aldose 1-epimerase (EC 5.1.3.3). Genes: JN11_03307 (A0A562TY40)
  alpha-D-glucose = beta-D-glucose [RHEA:10264]

Pathway: hexose metabolism (carbohydrate metabolism) in Mucilaginibacter frigoritolerans.
